Peptidoglycan recycling in Sneathiella chungangensis

Class: Cell wall biogenesis. Proteins placed by automatic annotation (unreviewed entries).

Member: anhydro-N-acetylmuramic acid kinase (EC 2.7.1.170). Genes: anmK (GQF03_03425, A0A845MAL0)
  1,6-anhydro-N-acetyl-beta-muramate + ATP + H2O = N-acetyl-D-muramate 6-phosphate + ADP + H(+) [RHEA:24952]
